Organism: Punica granatum
Source: MapMan bin assignment (PLAZA 5.0)

Genes assigned to this bin (1):
- PGR102G0759

MapMan bin: Solute transport > primary active transport > V-type ATPase complex > peripheral V1 subcomplex > subunit A
Identifier: 24.1.1.2.1
Parent bin: Solute transport > primary active transport > V-type ATPase complex > peripheral V1 subcomplex
